Pathway: Drug metabolism - other enzymes - Pleuronectes platessa (European plaice)
KEGG pathway pplt00983
Organism: Pleuronectes platessa (European plaice) (Eukaryotes > Animals > Fishes > other Teleostei)
Projected from a reference pathway through KEGG orthologs, so not all of it need apply to this organism.
Class: Metabolism > Xenobiotics biodegradation and metabolism

## Reactions
* Capecitabine (JAN/USP/INN) => 5'-Deoxy-5-fluorocytidine. Capecitabine + H2O <=> 5'-Deoxy-5-fluorocytidine + 1-Pentanol + CO2 (R08220, EC 3.1.1.1). Catalysed by carboxylesterase 2: ces2b (128443864).
* 5'-Deoxy-5-fluorocytidine => Doxifluridine (JP19/INN). 5'-Deoxy-5-fluorocytidine + H2O <=> 5'-Deoxy-5-fluorouridine + Ammonia (R08221, EC 3.5.4.5). Catalysed by cytidine deaminase: 128425771, zgc:103586 (128430497); cytidine deaminase: cdadc1 (128431223).
* Doxifluridine (JP19/INN) => Fluorouracil (JP19/USP/INN). 5'-Deoxy-5-fluorouridine + Orthophosphate <=> 5-FU + 5-Deoxyribose-1-phosphate (R08222, EC 2.4.2.4). Catalysed by thymidine phosphorylase: tymp (128429109).
* Fluorouracil (JP19/USP/INN) => 5,6-Dihydro-5-fluorouracil. 5-FU + NADPH + H+ <=> 5,6-Dihydro-5-fluorouracil + NADP+ (R08226, EC 1.3.1.2). Catalysed by dihydropyrimidine dehydrogenase (NADP+): dpydb (128454945).
* 5,6-Dihydro-5-fluorouracil => alpha-Fluoro-beta-ureidopropionic acid. 5,6-Dihydro-5-fluorouracil + H2O <=> alpha-Fluoro-beta-ureidopropionic acid (R08227, EC 3.5.2.2). Catalysed by dihydropyrimidinase: dpys (128449056).
* alpha-Fluoro-beta-ureidopropionic acid => alpha-Fluoro-beta-alanine. alpha-Fluoro-beta-ureidopropionic acid + H2O <=> alpha-Fluoro-beta-alanine + CO2 + Ammonia (R08228, EC 3.5.1.6). Catalysed by beta-ureidopropionase: upb1 (128438033).
* Fluorouracil (JP19/USP/INN) <=> 5-Fluorouridine. 5-FU + alpha-D-Ribose 1-phosphate <=> 5-Fluorouridine + Orthophosphate (R08229, EC 2.4.2.3). Catalysed by uridine phosphorylase: upp1 (128449902), upp2 (128455757).
* 5-Fluorouridine => 5-Fluorouridine monophosphate. 5-Fluorouridine + ATP <=> 5-Fluorouridine monophosphate + ADP (R08232, EC 2.7.1.48). Catalysed by uridine kinase: uckl1b (128442121), uckl1a (128443018), uck2a (128447748), uck2b (128454090), 128459137, si:ch211-243j20.2 (128459863), uck1 (128462291).
* 5-Fluorouridine monophosphate => 5-Fluorouridine diphosphate. ATP + 5-Fluorouridine monophosphate <=> ADP + 5-Fluorouridine diphosphate (R11891, EC 2.7.4.14). Catalysed by UMP-CMP kinase: cmpk1 (128455015).
* 5-Fluorouridine diphosphate => 5-Fluorodeoxyuridine diphosphate. 5-Fluorodeoxyuridine diphosphate + Thioredoxin disulfide + H2O <=> 5-Fluorouridine diphosphate + Thioredoxin (R11893, EC 1.17.4.1). Catalysed by ribonucleoside-diphosphate reductase subunit M1: 128439941, 128456674; ribonucleoside-diphosphate reductase subunit M2: 128460058, 128460345, rrm2b (128461345).
* 5-Fluorodeoxyuridine diphosphate => 5-Fluorodeoxyuridine triphosphate. ATP + 5-Fluorodeoxyuridine diphosphate <=> ADP + 5-Fluorodeoxyuridine triphosphate (R11895, EC 2.7.4.6). Catalysed by nucleoside-diphosphate kinase: 128427091, nme7 (128447568), nme3 (128458261), 128458844, nme4 (128458956), nme6 (128460564).
* 5-Fluorodeoxyuridine triphosphate => 5-Fluorodeoxyuridine monophosphate. 5-Fluorodeoxyuridine triphosphate + H2O <=> 5-Fluorodeoxyuridine monophosphate + Diphosphate (R11896, EC 3.6.1.23). Catalysed by dUTP diphosphatase: dut (128457532).
* 5-Fluorodeoxyuridine monophosphate => 5-Fluorodeoxyuridine diphosphate. ATP + 5-Fluorodeoxyuridine monophosphate <=> ADP + 5-Fluorodeoxyuridine diphosphate (R11892, EC 2.7.4.14). Catalysed by UMP-CMP kinase: cmpk1.
* 5-Fluorouridine diphosphate => 5-Fluorouridine triphosphate. ATP + 5-Fluorouridine diphosphate <=> ADP + 5-Fluorouridine triphosphate (R11894, EC 2.7.4.6). Catalysed by nucleoside-diphosphate kinase: 128427091, nme7, nme3, 128458844, nme4, nme6.
* Fluorouracil (JP19/USP/INN) <=> Floxuridine (USP/INN). 5-FU + 2-Deoxy-D-ribose 1-phosphate <=> 5-Fluorodeoxyuridine + Orthophosphate (R08230, EC 2.4.2.4). Catalysed by thymidine phosphorylase: tymp.
* Floxuridine (USP/INN) => 5-Fluorodeoxyuridine monophosphate. 5-Fluorodeoxyuridine + ATP <=> 5-Fluorodeoxyuridine monophosphate + ADP (R08233, EC 2.7.1.21). Catalysed by thymidine kinase: tk1 (128437055), tk2 (128453050).
* Fluorouracil (JP19/USP/INN) => 5-Fluorouridine monophosphate. 5-FU + 5-Phospho-alpha-D-ribose 1-diphosphate <=> 5-Fluorouridine monophosphate + Diphosphate (R08231, EC 2.4.2.10). Catalysed by uridine monophosphate synthetase: umps (128455747).
* Mercaptopurine (INN) => 6-Thiourate. 6-Mercaptopurine + 2 H2O + 2 Oxygen <=> 6-Thiourate + 2 Hydrogen peroxide (R08235, EC 1.17.3.2). Catalysed by xanthine dehydrogenase/oxidase: xdh (128430922).
* Mercaptopurine (INN) => 6-Methylmercaptopurine. 6-Mercaptopurine + S-Adenosyl-L-methionine <=> 6-Methylmercaptopurine + S-Adenosyl-L-homocysteine (R08236, EC 2.1.1.67). Catalysed by thiopurine S-methyltransferase: 128461256.
* 6-Methylmercaptopurine => 6-Methylthiopurine 5'-monophosphate ribonucleotide. 6-Methylmercaptopurine + 5-Phospho-alpha-D-ribose 1-diphosphate <=> 6-Methylthiopurine 5'-monophosphate ribonucleotide + Diphosphate (R08238, EC 2.4.2.8). Catalysed by hypoxanthine phosphoribosyltransferase: hprt1l (128445146), hprt1 (128445416).
* Mercaptopurine (INN) => 6-Thioinosine-5'-monophosphate. 6-Mercaptopurine + 5-Phospho-alpha-D-ribose 1-diphosphate <=> 6-Thioinosine-5'-monophosphate + Diphosphate (R08237, EC 2.4.2.8). Catalysed by hypoxanthine phosphoribosyltransferase: hprt1l, hprt1.
* 6-Thioinosine-5'-monophosphate => 6-Methylthiopurine 5'-monophosphate ribonucleotide. 6-Thioinosine-5'-monophosphate + S-Adenosyl-L-methionine <=> 6-Methylthiopurine 5'-monophosphate ribonucleotide + S-Adenosyl-L-homocysteine (R08239, EC 2.1.1.67). Catalysed by thiopurine S-methyltransferase: 128461256.
* 6-Thioinosine-5'-monophosphate => 6-Thioxanthine 5'-monophosphate. 6-Thioinosine-5'-monophosphate + NAD+ + H2O <=> 6-Thioxanthine 5'-monophosphate + NADH + H+ (R08240, EC 1.1.1.205). Catalysed by IMP dehydrogenase: impdh1b (128428808), impdh2 (128442385), impdh1a (128444352).
* 6-Thioxanthine 5'-monophosphate => 6-Thioguanosine monophosphate. 6-Thioxanthine 5'-monophosphate + ATP + L-Glutamine + H2O <=> 6-Thioguanosine monophosphate + AMP + Diphosphate + L-Glutamate (R08244, EC 6.3.5.2). Catalysed by GMP synthase (glutamine-hydrolysing): gmps (128440277).
* 6-Thioguanosine monophosphate => 6-Methylthioguanosine monophosphate. 6-Thioguanosine monophosphate + S-Adenosyl-L-methionine <=> 6-Methylthioguanosine monophosphate + S-Adenosyl-L-homocysteine (R08246, EC 2.1.1.67). Catalysed by thiopurine S-methyltransferase: 128461256.
* 6-Mercaptopurine ribonucleoside triphosphate => 6-Thioinosine-5'-monophosphate. 6-Mercaptopurine ribonucleoside triphosphate + H2O <=> 6-Thioinosine-5'-monophosphate + Diphosphate (R08243, EC 3.6.1.66). Catalysed by XTP/dITP diphosphohydrolase: itpa (128447719).
* Tioguanine (INN) => 6-Thioguanosine monophosphate. Thioguanine + 5-Phospho-alpha-D-ribose 1-diphosphate <=> 6-Thioguanosine monophosphate + Diphosphate (R08245, EC 2.4.2.8). Catalysed by hypoxanthine phosphoribosyltransferase: hprt1l, hprt1.
* Hepatotoxins => R-S-Glutathione. Hepatotoxins + Glutathione <=> R-S-Glutathione (R11905, EC 2.5.1.18). Catalysed by glutathione S-transferase: 128428921, 128428922, gstt1b (128437133), gstt1a (128438555), mgst3b (128451574), 128453158, 128453207, 128453212, 128453218, mgst3a (128455165), gstt2 (128458463), 128461545, 128461586, 128461625, 128461794.
* Irinotecan (INN) => SN-38. Irinotecan + H2O <=> SN-38 + 1,4'-Bipiperidine-1'-carboxylic acid (R08255, EC 3.1.1.1). Catalysed by carboxylesterase 2: ces2b.
* SN-38 => SN38 glucuronide. SN-38 + UDP-glucuronate <=> SN38 glucuronide + UDP (R08259, EC 2.4.1.17). Catalysed by glucuronosyltransferase: 128425029, 128427124, ugt5g1 (128429825), 128438608, 128438813, 128438818, 128438886, 128438890, 128439565, 128439641, 128439660, 128444853, 128444860, 128445137, 128454720, 128456152, 128456962, 128457198, 128457200, 128457530.
* SN38 glucuronide => SN-38. SN38 glucuronide + H2O <=> SN-38 + D-Glucuronate (R08260, EC 3.2.1.31). Catalysed by beta-glucuronidase: gusb (128457295).
* NPC => SN-38. NPC + H2O <=> SN-38 + 4-Amino-1-piperidinecarboxylic acid (R08258, EC 3.1.1.1). Catalysed by carboxylesterase 2: ces2b.
